Phenylalanine metabolism - Metabacillus endolithicus
KEGG pathway menl00360
Organism: Metabacillus endolithicus (Prokaryotes > Bacteria > Bacilli > Metabacillus)
Projected from a reference pathway through KEGG orthologs, so not all of it need apply to this organism.
Class: Metabolism > Amino acid metabolism

[Reactions]
  4-Hydroxy-2-oxopentanoate => Acetaldehyde. Acetaldehyde + Pyruvate <=> 4-Hydroxy-2-oxopentanoate (R00750, EC 4.1.3.39). Catalysed by 4-hydroxy 2-oxovalerate aldolase: MVE64_24860.
  Phenylacetic acid => Phenylacetyl-CoA. ATP + Phenylacetic acid + CoA <=> AMP + Diphosphate + Phenylacetyl-CoA (R02539, EC 6.2.1.30). Catalysed by phenylacetate-CoA ligase: MVE64_19565.
  2-(1,2-Epoxy-1,2-dihydrophenyl)acetyl-CoA <=> 2-Oxepin-2(3H)-ylideneacetyl-CoA (R09837, EC 5.3.3.18). Catalysed by 2-(1,2-epoxy-1,2-dihydrophenyl)acetyl-CoA isomerase: MVE64_22165.
  3-Oxo-5,6-dehydrosuberyl-CoA => 5-Carboxy-2-pentenoyl-CoA. 3-Oxo-5,6-dehydrosuberyl-CoA + CoA <=> 5-Carboxy-2-pentenoyl-CoA + Acetyl-CoA (R09839, EC 2.3.1.223). Catalysed by 2-(1,2-epoxy-1,2-dihydrophenyl)acetyl-CoA isomerase: MVE64_22165.
  (3S)-3-Hydroxyadipyl-CoA => 3-Oxoadipyl-CoA. (3S)-3-Hydroxyadipyl-CoA + NAD+ <=> 3-Oxoadipyl-CoA + NADH + H+ (R06941, EC 1.1.1.157). Catalysed by 3-hydroxybutyryl-CoA dehydrogenase: MVE64_12375, MVE64_19590, MVE64_20580, MVE64_22135.
  Phenylpyruvate <=> L-Phenylalanine. L-Phenylalanine + 2-Oxoglutarate <=> Phenylpyruvate + L-Glutamate (R00694, EC 2.6.1.9). Catalysed by histidinol-phosphate aminotransferase: hisC (MVE64_04110).
  2-Phenylacetamide => Phenylacetic acid. 2-Phenylacetamide + H2O <=> Phenylacetic acid + Ammonia (R02540, EC 3.5.1.4). Catalysed by amidase: MVE64_19105, MVE64_20480, MVE64_09430.
  L-Phenylalanine => 2-Phenylacetamide. L-Phenylalanine + Oxygen <=> 2-Phenylacetamide + CO2 (R00698, EC 1.11.1.21). Catalysed by catalase-peroxidase: katG (MVE64_15405).
